EMBL GEMs Flavobacterium daejeonense DSM 17708: Transport, Inner Membrane
Organism: Flavobacterium daejeonense DSM 17708
73 reactions and 29 genes.
The model file names no subsystems; reactions are grouped by the subsystem or pathway that their identifiers have in BiGG, VMH, KEGG or MetaCyc, so a group may be only a fragment of its pathway.

reaction | equation | compartment | EC | gene rule | PMID
2AGPE141tipp: 2-Acyl-sn-glycero-3-phosphoethanolamine (n-C14:1) transporter via facilitated diffusion (periplasm) | 2-Acyl-sn-glycero-3-phosphoethanolamine (n-C14:1) [periplasm] -> 2-Acyl-sn-glycero-3-phosphoethanolamine (n-C14:1) [cytosol] | several | - | - | -
2AGPE161tipp: 2-Acyl-sn-glycero-3-phosphoethanolamine (n-C16:1) transporter via facilitated diffusion (periplasm) | 2-Acyl-sn-glycero-3-phosphoethanolamine (n-C16:1) [periplasm] -> 2-Acyl-sn-glycero-3-phosphoethanolamine (n-C16:1) [cytosol] | several | - | - | -
2AGPG120tipp: 2-Acyl-sn-glycero-3-phosphoglycerol (n-C12:0) transporter via facilitated diffusion (periplasm) | 2-Acyl-sn-glycero-3-phosphoglycerol (n-C12:0) [periplasm] -> 2-Acyl-sn-glycero-3-phosphoglycerol (n-C12:0) [cytosol] | several | - | - | -
2AGPG140tipp: 2-Acyl-sn-glycero-3-phosphoglycerol (n-C14:0) transporter via facilitated diffusion (periplasm) | 2-Acyl-sn-glycero-3-phosphoglycerol (n-C14:0) [periplasm] -> 2-Acyl-sn-glycero-3-phosphoglycerol (n-C14:0) [cytosol] | several | - | - | -
2AGPG141tipp: 2-Acyl-sn-glycero-3-phosphoglycerol (n-C14:1) transporter via facilitated diffusion (periplasm) | 2-Acyl-sn-glycero-3-phosphoglycerol (n-C14:1) [periplasm] -> 2-Acyl-sn-glycero-3-phosphoglycerol (n-C14:1) [cytosol] | several | - | - | -
2AGPG160tipp: 2-Acyl-sn-glycero-3-phosphoglycerol (n-C16:0) transporter via facilitated diffusion (periplasm) | 2-Acyl-sn-glycero-3-phosphoglycerol (n-C16:0) [periplasm] -> 2-Acyl-sn-glycero-3-phosphoglycerol (n-C16:0) [cytosol] | several | - | - | -
2AGPG161tipp: 2-Acyl-sn-glycero-3-phosphoglycerol (n-C16:1) transporter via facilitated diffusion (periplasm) | 2-Acyl-sn-glycero-3-phosphoglycerol (n-C16:1) [periplasm] -> 2-Acyl-sn-glycero-3-phosphoglycerol (n-C16:1) [cytosol] | several | - | - | -
2AGPG180tipp: 2-Acyl-sn-glycero-3-phosphoglycerol (n-C18:0) transporter via facilitated diffusion (periplasm) | 2-Acyl-sn-glycero-3-phosphoglycerol (n-C18:0) [periplasm] -> 2-Acyl-sn-glycero-3-phosphoglycerol (n-C18:0) [cytosol] | several | - | - | -
3OXOADPt_pp: 3OXOADPt LPAREN pp RPAREN | H+ [periplasm] + 3-Oxoadipate [periplasm] <-> H+ [cytosol] + 3-Oxoadipate [cytosol] | several | - | - | -
4HOXPACt2pp: 4 hydroxyphenylacetate transport in via proton symport periplasm | H+ [periplasm] + 4-Hydroxyphenylacetate [periplasm] -> H+ [cytosol] + 4-Hydroxyphenylacetate [cytosol] | several | - | WP_026714890.1 | -
ALAALAabcpp: D-alanyl-D-alanine (DalaDala) transport via ABC system (periplasm) | ATP [cytosol] + H2O [cytosol] + D-Alanyl-D-alanine [periplasm] -> ADP [cytosol] + D-Alanyl-D-alanine [cytosol] + H+ [cytosol] + Phosphate [cytosol] | several | - | - | -
ARBt3ipp: L-arabinose transport via proton antiport (periplasm) | L-Arabinose [cytosol] + H+ [periplasm] -> H+ [cytosol] + L-Arabinose [periplasm] | several | - | WP_026715526.1 | -
ASO3t4pp: Arsenite transporter via sodium antiport (periplasm) | Arsenite [cytosol] + Sodium [periplasm] -> Sodium [cytosol] + Arsenite [periplasm] | several | - | WP_026714480.1 | -
ASPt2pp: L-aspartate transport in via proton symport (periplasm) | L-Aspartate [periplasm] + H+ [periplasm] -> L-Aspartate [cytosol] + H+ [cytosol] | several | - | WP_026714158.1 | -
CATECHOLtpp: Catechol transport via diffusion   periplasm | Catechol [periplasm] <-> Catechol [cytosol] | several | - | - | -
CO2tpp: CO2 transporter via diffusion (periplasm) | CO2 [periplasm] <-> CO2 [cytosol] | several | - | none (spontaneous) | -
DARBt3ipp: D-arabinose transport via proton antiport (periplasm) | H+ [periplasm] + D Arabinose [cytosol] -> H+ [cytosol] + D Arabinose [periplasm] | several | - | WP_026712249.1 or WP_026715526.1 | -
ETOHtrpp: Ethanol reversible transport via diffusion (periplasm) | Ethanol [periplasm] <-> Ethanol [cytosol] | several | - | none (spontaneous) | -
FACOAL40It2pp: Fatty-acid--CoA ligase (isobutanoate transport via vectoral Co-A coupling) | ATP [cytosol] + CoA [cytosol] + H+ [periplasm] + Isobutyrate [periplasm] -> AMP [cytosol] + H+ [cytosol] + Diphosphate [cytosol] + Isobutyryl-CoA [cytosol] | several | - | - | -
FE3Gabcpp: Iron (III) transport via ABC system (GTP) (periplasm) | GTP [cytosol] + H2O [cytosol] + Fe3+ [periplasm] -> Fe3+ [cytosol] + GDP [cytosol] + H+ [cytosol] + Phosphate [cytosol] | several | - | WP_035141872.1 | -
FEENTER2tpp: Enterochelin transport2 via ABC system periplasm | ATP [cytosol] + Enterochelin [cytosol] + H2O [cytosol] -> ADP [cytosol] + H+ [cytosol] + Phosphate [cytosol] + Enterochelin [periplasm] | several | - | WP_026714124.1 | -
FORtppi: Formate transport via diffusion (cytoplasm to periplasm) | Formate [cytosol] -> Formate [periplasm] | several | - | - | -
FUCtpp: L-fucose transport via proton symport (periplasm) | L-Fucose [periplasm] + H+ [periplasm] <-> L-Fucose [cytosol] + H+ [cytosol] | several | - | WP_026712895.1 | -
G3PGabcpp: Sn-glycerol-3-phosphoglycerol transport via ABC system (periplasm) | ATP [cytosol] + H2O [cytosol] + Glycerophosphoglycerol [periplasm] -> ADP [cytosol] + Glycerophosphoglycerol [cytosol] + H+ [cytosol] + Phosphate [cytosol] | several | - | - | -
GALURt2rpp: D-galacturonate transport via proton symport, reversible (periplasm) | D-Galacturonate [periplasm] + H+ [periplasm] <-> D-Galacturonate [cytosol] + H+ [cytosol] | several | - | WP_026712257.1 | -
GLCt2pp: D-glucose transport in via proton symport (periplasm) | D-Glucose [periplasm] + H+ [periplasm] -> D-Glucose [cytosol] + H+ [cytosol] | several | - | WP_026714286.1 | -
GLCURt2rpp: D-glucuronate transport via proton symport, reversible (periplasm) | D-Glucuronate [periplasm] + H+ [periplasm] <-> D-Glucuronate [cytosol] + H+ [cytosol] | several | - | WP_026712257.1 | -
GLUt2rpp: L-glutamate transport via proton symport, reversible (periplasm) | L-Glutamate [periplasm] + H+ [periplasm] <-> L-Glutamate [cytosol] + H+ [cytosol] | several | - | WP_026714158.1 | -
GLYCtpp: Glycerol transport via channel (periplasm) | Glycerol [cytosol] <-> Glycerol [periplasm] | several | - | none (spontaneous) | -
GUAt2pp: Guanine transport in via proton symport (periplasm) | Guanine [periplasm] + H+ [periplasm] -> Guanine [cytosol] + H+ [cytosol] | several | - | - | -
H2Otpp: H2O transport via diffusion (periplasm) | H2O [periplasm] <-> H2O [cytosol] | several | - | WP_026713382.1 (can also be spontaneous) | -
H2tpp: Hydrogen transport diffusion (periplasm) | H2 [periplasm] <-> H2 [cytosol] | several | - | none (spontaneous) | -
INOSTt4pp: Na+/myo-inositol symporter (periplasm) | Myo-Inositol [periplasm] + Sodium [periplasm] -> Myo-Inositol [cytosol] + Sodium [cytosol] | several | - | WP_026712271.1 | -
K2L4Aabcpp: KDO(2)-lipid IV A transport via ABC system (periplasm) | ATP [cytosol] + H2O [cytosol] + KDO(2)-lipid IV(A) [cytosol] -> ADP [cytosol] + H+ [cytosol] + Phosphate [cytosol] + KDO(2)-lipid IV(A) [periplasm] | several | - | WP_026713685.1 or WP_026714978.1 | -
LALADGLUtpp: L-alanyl-D-glutamate transport in via proton symport (periplasm) | L-alanine-D-glutamate [periplasm] + H+ [periplasm] -> L-alanine-D-glutamate [cytosol] + H+ [cytosol] | several | - | WP_026712776.1 | -
LCTSt3ipp: Lactose transport via proton aniport (periplasm) | Lactose [cytosol] + H+ [periplasm] -> H+ [cytosol] + Lactose [periplasm] | several | - | WP_026715526.1 | -
LYSt3pp: L-lysine transport out via proton antiport (cytoplasm to periplasm) | L-Lysine [cytosol] + H+ [periplasm] -> H+ [cytosol] + L-Lysine [periplasm] | several | - | WP_026712461.1 | -
LYXt2pp: L-Lyxose transport via proton symport (periplasm) | H+ [periplasm] + L-Lyxose [periplasm] -> H+ [cytosol] + L-Lyxose [cytosol] | several | - | WP_026714880.1 | -
MELIBt3ipp: Melibiose transport in via antiport (periplasm) | Melibiose [cytosol] + H+ [periplasm] -> H+ [cytosol] + Melibiose [periplasm] | several | - | WP_026715526.1 | -
MEOHtrpp: Methanol reversible transport via diffusion (periplasm) | Methanol [periplasm] <-> Methanol [cytosol] | several | - | none (spontaneous) | -
NO3t2pp: Nitrate transport in via proton symport (periplasm) | H+ [periplasm] + Nitrate [periplasm] -> H+ [cytosol] + Nitrate [cytosol] | several | - | WP_026713270.1 | -
PACt3: Phenylacetic acid transport via sodium symport MSF | Sodium [periplasm] + Phenylacetic acid [periplasm] <-> Sodium [cytosol] + Phenylacetic acid [cytosol] | several | - | - | -
PE120abcpp: Phosphatidylethanolamine transport via ABC system (n-C12:0, periplasm) | ATP [cytosol] + H2O [cytosol] + Phosphatidylethanolamine (didodecanoyl, n-C12:0) [cytosol] -> ADP [cytosol] + H+ [cytosol] + Phosphate [cytosol] + Phosphatidylethanolamine (didodecanoyl, n-C12:0) [periplasm] | several | - | WP_026713685.1 or WP_026714978.1 | -
PE140abcpp: Phosphatidylethanolamine transport via ABC system (n-C14:0, periplasm) | ATP [cytosol] + H2O [cytosol] + Phosphatidylethanolamine (ditetradecanoyl, n-C14:0) [cytosol] -> ADP [cytosol] + H+ [cytosol] + Phosphate [cytosol] + Phosphatidylethanolamine (ditetradecanoyl, n-C14:0) [periplasm] | several | - | WP_026713685.1 or WP_026714978.1 | -
PE141abcpp: Phosphatidylethanolamine transport via ABC system (n-C14:1, periplasm) | ATP [cytosol] + H2O [cytosol] + Phosphatidylethanolamine (ditetradec-7-enoyl, n-C14:1) [cytosol] -> ADP [cytosol] + H+ [cytosol] + Phosphate [cytosol] + Phosphatidylethanolamine (ditetradec-7-enoyl, n-C14:1) [periplasm] | several | - | WP_026713685.1 or WP_026714978.1 | -
PE160abcpp: Phosphatidylethanolamine transport via ABC system (n-C16:0, periplasm) | ATP [cytosol] + H2O [cytosol] + Phosphatidylethanolamine (dihexadecanoyl, n-C16:0) [cytosol] -> ADP [cytosol] + H+ [cytosol] + Phosphate [cytosol] + Phosphatidylethanolamine (dihexadecanoyl, n-C16:0) [periplasm] | several | - | WP_026713685.1 or WP_026714978.1 | -
PE161abcpp: Phosphatidylethanolamine transport via ABC system (n-C16:1, periplasm) | ATP [cytosol] + H2O [cytosol] + Phosphatidylethanolamine (dihexadec-9enoyl, n-C16:1) [cytosol] -> ADP [cytosol] + H+ [cytosol] + Phosphate [cytosol] + Phosphatidylethanolamine (dihexadec-9enoyl, n-C16:1) [periplasm] | several | - | WP_026713685.1 or WP_026714978.1 | -
PE180abcpp: Phosphatidylethanolamine transport via ABC system (n-C18:0, periplasm) | ATP [cytosol] + H2O [cytosol] + Phosphatidylethanolamine (dioctadecanoyl, n-C18:0) [cytosol] -> ADP [cytosol] + H+ [cytosol] + Phosphate [cytosol] + Phosphatidylethanolamine (dioctadecanoyl, n-C18:0) [periplasm] | several | - | WP_026713685.1 or WP_026714978.1 | -
PE181abcpp: Phosphatidylethanolamine transport via ABC system (n-C18:1, periplasm) | ATP [cytosol] + H2O [cytosol] + Phosphatidylethanolamine (dioctadec-11-enoyl, n-C18:1) [cytosol] -> ADP [cytosol] + H+ [cytosol] + Phosphate [cytosol] + Phosphatidylethanolamine (dioctadec-11-enoyl, n-C18:1) [periplasm] | several | - | WP_026713685.1 or WP_026714978.1 | -
PG120abcpp: Phosphatidylglycerol transport via ABC system (n-C12:0, periplasm) | ATP [cytosol] + H2O [cytosol] + Phosphatidylglycerol (didodecanoyl, n-C12:0) [cytosol] -> ADP [cytosol] + H+ [cytosol] + Phosphate [cytosol] + Phosphatidylglycerol (didodecanoyl, n-C12:0) [periplasm] | several | - | WP_026713685.1 or WP_026714978.1 | -
PG140abcpp: Phosphatidylglycerol transport via ABC system (n-C14:0, periplasm) | ATP [cytosol] + H2O [cytosol] + Phosphatidylglycerol (ditetradecanoyl, n-C14:0) [cytosol] -> ADP [cytosol] + H+ [cytosol] + Phosphate [cytosol] + Phosphatidylglycerol (ditetradecanoyl, n-C14:0) [periplasm] | several | - | WP_026713685.1 or WP_026714978.1 | -
PG141abcpp: Phosphatidylglycerol transport via ABC system (n-C14:1, periplasm) | ATP [cytosol] + H2O [cytosol] + Phosphatidylglycerol (ditetradec-7-enoyl, n-C14:1) [cytosol] -> ADP [cytosol] + H+ [cytosol] + Phosphate [cytosol] + Phosphatidylglycerol (ditetradec-7-enoyl, n-C14:1) [periplasm] | several | - | WP_026713685.1 or WP_026714978.1 | -
PG160abcpp: Phosphatidylglycerol transport via ABC system (n-C16:0, periplasm) | ATP [cytosol] + H2O [cytosol] + Phosphatidylglycerol (dihexadecanoyl, n-C16:0) [cytosol] -> ADP [cytosol] + H+ [cytosol] + Phosphate [cytosol] + Phosphatidylglycerol (dihexadecanoyl, n-C16:0) [periplasm] | several | - | WP_026713685.1 or WP_026714978.1 | -
PG161abcpp: Phosphatidylglycerol transport via ABC system (n-C16:1, periplasm) | ATP [cytosol] + H2O [cytosol] + Phosphatidylglycerol (dihexadec-9-enoyl, n-C16:1) [cytosol] -> ADP [cytosol] + H+ [cytosol] + Phosphate [cytosol] + Phosphatidylglycerol (dihexadec-9-enoyl, n-C16:1) [periplasm] | several | - | WP_026713685.1 or WP_026714978.1 | -
PG180abcpp: Phosphatidylglycerol transport via ABC system (n-C18:0, periplasm) | ATP [cytosol] + H2O [cytosol] + Phosphatidylglycerol (dioctadecanoyl, n-C18:0) [cytosol] -> ADP [cytosol] + H+ [cytosol] + Phosphate [cytosol] + Phosphatidylglycerol (dioctadecanoyl, n-C18:0) [periplasm] | several | - | WP_026713685.1 or WP_026714978.1 | -
PPA_1pp: Inorganic diphosphatase (one proton translocation) (periplasm) | H2O [cytosol] + Diphosphate [cytosol] -> 2 Phosphate [cytosol] + H+ [periplasm] | several | 3.6.1.1 | WP_081810497.1 | -
PPAt4pp: Na+/Propionate symporter (periplasm) | Sodium [periplasm] + Propionate (n-C3:0) [periplasm] -> Sodium [cytosol] + Propionate (n-C3:0) [cytosol] | several | - | - | -
PROGLYabcpp: L-Prolinylglycine (Pro-Gly) transport via ABC system (periplasm) | ATP [cytosol] + H2O [cytosol] + L-Prolinylglycine [periplasm] -> ADP [cytosol] + H+ [cytosol] + Phosphate [cytosol] + L-Prolinylglycine [cytosol] | several | - | - | -
PTRCabcpp: Putrescine transport via ABC system (periplasm) | ATP [cytosol] + H2O [cytosol] + Putrescine [periplasm] -> ADP [cytosol] + H+ [cytosol] + Phosphate [cytosol] + Putrescine [cytosol] | several | 3.6.3.31 | WP_026715412.1 | -
SALCHS4abcpp: Salmochelin S4 transport via ABC system periplasm | ATP [cytosol] + H2O [cytosol] + Salmochelin-S4 [cytosol] -> ADP [cytosol] + H+ [cytosol] + Phosphate [cytosol] + Salmochelin-S4 [periplasm] | several | - | WP_026714124.1 | -
TARTRDtpp: D Tartrate facilitated transport periplasm | D-tartrate [periplasm] <-> D-tartrate [cytosol] | several | - | - | -
XYLt2pp: D-xylose transport in via proton symport (periplasm) | H+ [periplasm] + D-Xylose [periplasm] -> H+ [cytosol] + D-Xylose [cytosol] | several | - | WP_026712315.1 or WP_026714286.1 or WP_026714920.1 | -
ASO4rt2rpp: Arsenate reversible transport via symport (periplasm) | H+ [periplasm] + Arsenate [periplasm] <-> Arsenate [cytosol] + H+ [cytosol] | several | - | WP_026713823.1 | -
ASO4t4pp: Arsenate transporter via sodium antiport (periplasm) | Arsenate [cytosol] + Sodium [periplasm] -> Sodium [cytosol] + Arsenate [periplasm] | several | - | WP_026714480.1 | -
CD2t4pp: Cadmium (Cd+2) transport out via proton antiport (periplasm) | Cadmium [cytosol] + H+ [periplasm] + Potassium [periplasm] -> H+ [cytosol] + Potassium [cytosol] + Cadmium [periplasm] | several | - | WP_026712704.1 and WP_026712705.1 and WP_026712707.1 and WP_035141602.1 | -
NH4t4pp: Ammonium transport out via K+ antiport (periplasm) | Potassium [cytosol] + Ammonium [periplasm] -> Ammonium [cytosol] + Potassium [periplasm] | several | - | WP_026714240.1 | -
COBALTt4pp: Cobalt transport out via proton antiporter (periplasm) | Co2+ [cytosol] + H+ [periplasm] + Potassium [periplasm] -> H+ [cytosol] + Potassium [cytosol] + Co2+ [periplasm] | several | - | WP_026712704.1 and WP_026712705.1 and WP_026712707.1 and WP_035141602.1 | -
FE2t4pp: Iron(II) transport out via antiport (periplasm) | Fe2+ [cytosol] + H+ [periplasm] + Potassium [periplasm] -> H+ [cytosol] + Potassium [cytosol] + Fe2+ [periplasm] | several | - | WP_026712704.1 and WP_026712705.1 and WP_026712707.1 and WP_035141602.1 | -
FE2Gabcpp: Iron (II) transport via ABC system (GTP) (periplasm) | GTP [cytosol] + H2O [cytosol] + Fe2+ [periplasm] -> Fe2+ [cytosol] + GDP [cytosol] + H+ [cytosol] + Phosphate [cytosol] | several | - | WP_035141872.1 | -
NI2t4pp: Nickel transport out via antiport (periplasm) | Nickel [cytosol] + H+ [periplasm] + Potassium [periplasm] -> H+ [cytosol] + Potassium [cytosol] + Nickel [periplasm] | several | - | WP_026712704.1 and WP_026712705.1 and WP_026712707.1 and WP_035141602.1 | -
ZN2t4pp: Zinc transport out via antiport (periplasm) | Zinc [cytosol] + H+ [periplasm] + Potassium [periplasm] -> H+ [cytosol] + Potassium [cytosol] + Zinc [periplasm] | several | - | WP_026712704.1 and WP_026712705.1 and WP_026712707.1 and WP_035141602.1 | -
CYSabcpp: L-cysteine uptake via ABC system (periplasm) | ATP [cytosol] + H2O [cytosol] + L-Cysteine [periplasm] -> ADP [cytosol] + L-Cysteine [cytosol] + H+ [cytosol] + Phosphate [cytosol] | several | 3.6.3.21 | - | -
CYStpp: L-cysteine export via facilitated transport | L-Cysteine [cytosol] -> L-Cysteine [periplasm] | several | - | WP_026712568.1 | -

Genes: WP_026714890.1, WP_026715526.1, WP_026714480.1, WP_026713823.1, WP_026714158.1, WP_026712704.1, WP_026712705.1, WP_026712707.1, WP_035141602.1, WP_026712568.1, WP_026712249.1, WP_035141872.1, WP_026714124.1, WP_026712895.1, WP_026712257.1, WP_026714286.1, WP_026713382.1, WP_026712271.1, WP_026713685.1, WP_026714978.1, WP_026712776.1, WP_026712461.1, WP_026714880.1, WP_026714240.1, WP_026713270.1, WP_081810497.1, WP_026715412.1, WP_026712315.1, WP_026714920.1